L-methionine biosynthesis via de novo pathway in Legionella drancourtii LLAP12

Class: Amino-acid biosynthesis. Proteins placed by automatic annotation (unreviewed entries).

Sub-pathway: L-homoserine from L-aspartate
Step 1 of 3: aspartate kinase (EC 2.7.2.4); homoserine dehydrogenase (EC 1.1.1.3). Genes: LDG_5633 (G9EKA9)
  L-aspartate + ATP = 4-phospho-L-aspartate + ADP [RHEA:23776]
  L-homoserine + NAD(+) = L-aspartate 4-semialdehyde + NADH + H(+) [RHEA:15757]
  L-homoserine + NADP(+) = L-aspartate 4-semialdehyde + NADPH + H(+) [RHEA:15761]

Not placed at a step:
Other members. Genes: LDG_6298 (G9EM36)
